A KEGG organism pathway
Organism: Cheilinus undulatus (humphead wrasse) (Eukaryotes > Animals > Fishes > other Teleostei)
Derived from the reference map by orthology, which does not show that the pathway is active here.

Genes:
pikfyve (121522514): 1-phosphatidylinositol 3-phosphate 5-kinase isoform X1 [K00921; EC 2.7.1.150]
lipf (121528168): gastric triacylglycerol lipase isoform X1 [K01052; EC 3.1.1.13]
121513628: lysosomal thioesterase PPT2-like isoform X1 [K01074; EC 3.1.2.22]
ppt1 (121523925): palmitoyl-protein thioesterase 1 [K01074; EC 3.1.2.22]
ppt2b (121524307): lysosomal thioesterase PPT2 [K01074; EC 3.1.2.22]
121514144: N-acetylglucosamine-1-phosphodiester alpha-N-acetylglucosaminidase-like [K01125; EC 3.1.4.45]
121514193: N-acetylglucosamine-1-phosphodiester alpha-N-acetylglucosaminidase-like [K01125; EC 3.1.4.45]
galns (121507649): N-acetylgalactosamine-6-sulfatase isoform X1 [K01132; EC 3.1.6.4]
arsa (121515026): arylsulfatase A [K01134; EC 3.1.6.8]
arsb (121524630): arylsulfatase B [K01135; EC 3.1.6.12]
ids (121516852): iduronate 2-sulfatase [K01136; EC 3.1.6.13]
gnsa (121505214): N-acetylglucosamine-6-sulfatase [K01137; EC 3.1.6.14]
gnsb (121524998): glucosamine (N-acetyl)-6-sulfatase (Sanfilippo disease IIID), b [K01137; EC 3.1.6.14]
121512606: deoxyribonuclease-2-alpha-like isoform X1 [K01158; EC 3.1.22.1]
dnase2b (121512607): deoxyribonuclease-2-beta isoform X1 [K01158; EC 3.1.22.1]
dnase2 (121514251): deoxyribonuclease-2-alpha [K01158; EC 3.1.22.1]
121524687: deoxyribonuclease-2-alpha-like [K01158; EC 3.1.22.1]
121525068: plancitoxin-1-like [K01158; EC 3.1.22.1]
neu1 (121524596): sialidase-1 [K01186; EC 3.2.1.18]
gla (121516625): alpha-galactosidase A [K01189; EC 3.2.1.22]
121526530: beta-mannosidase-like [K01192; EC 3.2.1.25]
121526710: beta-mannosidase-like [K01192; EC 3.2.1.25]
gusb (121519324): beta-glucuronidase [K01195; EC 3.2.1.31]
121505799: hyaluronidase PH-20-like [K01197; EC 3.2.1.35]
abhd14a (121506821): protein ABHD14A isoform X1 [K01197; EC 3.2.1.35]
hyal2a (121507060): hyaluronidase-2 [K01197; EC 3.2.1.35]
hyal1 (121507236): hyaluronidase-1 [K01197; EC 3.2.1.35]
121511380: hyaluronidase PH-20-like [K01197; EC 3.2.1.35]
hyal4 (121514550): hyaluronidase-4 isoform X1 [K01197; EC 3.2.1.35]
121514809: hyaluronidase-5-like [K01197; EC 3.2.1.35]
121515413: hyaluronidase PH-20-like [K01197; EC 3.2.1.35]
hyal6 (121515684): hyaluronoglucosaminidase 6 [K01197; EC 3.2.1.35]
hyal3 (121517137): hyaluronidase-3 [K01197; EC 3.2.1.35]
si:dkey-72l14.3 (121517852): glyco_hydro_56 domain-containing protein [K01197; EC 3.2.1.35]
gba1 (121513511): lysosomal acid glucosylceramidase [K01201; EC 3.2.1.45]
galcb (121526643): galactocerebrosidase isoform X1 [K01202; EC 3.2.1.46]
naga (121521601): alpha-N-acetylgalactosaminidase [K01204; EC 3.2.1.49]
naglu (121528901): alpha-N-acetylglucosaminidase [K01205; EC 3.2.1.50]
121523310: tissue alpha-L-fucosidase-like [K01206; EC 3.2.1.51]
121524125: tissue alpha-L-fucosidase-like [K01206; EC 3.2.1.51]
fuca2 (121526109): plasma alpha-L-fucosidase [K01206; EC 3.2.1.51]
idua (121509474): alpha-L-iduronidase [K01217; EC 3.2.1.76]
ctsc (121521405): dipeptidyl peptidase 1 [K01275; EC 3.4.14.1]
tpp1 (121526421): tripeptidyl-peptidase 1 [K01279; EC 3.4.14.9]
ctsba (121510725): cathepsin B [K01363; EC 3.4.22.1]
121521491: cathepsin B-like [K01363; EC 3.4.22.1]
ctsla (121509900): cathepsin La [K01365; EC 3.4.22.15]
cts12 (121511723): procathepsin L [K01365; EC 3.4.22.15]
ctsl.1 (121526693): cathepsin L.1 [K01365; EC 3.4.22.15]
121514231: pro-cathepsin H-like [K01366; EC 3.4.22.16]
ctsh (121515145): pro-cathepsin H [K01366; EC 3.4.22.16]
121513325: cathepsin S-like [K01368; EC 3.4.22.27]
121523314: cathepsin S-like [K01368; EC 3.4.22.27]
lgmn (121526733): legumain [K01369; EC 3.4.22.34]
ctsk (121513705): cathepsin K [K01371; EC 3.4.22.38]
121523315: procathepsin L-like [K01371; EC 3.4.22.38]
ctsf (121516084): cathepsin F isoform X1 [K01373; EC 3.4.22.41]
ctso (121516408): cathepsin O isoform X1 [K01374; EC 3.4.22.42]
napsa (121503363): napsin-A [K01379; EC 3.4.23.5]
ctsd (121506838): cathepsin D isoform X1 [K01379; EC 3.4.23.5]
nots (121505784): nothepsin [K01382; EC 3.4.23.34]
aga (121516188): N(4)-(beta-N-acetylglucosaminyl)-L-asparaginase [K01444; EC 3.5.1.26]
sgsh (121508336): N-sulphoglucosamine sulphohydrolase isoform X1 [K01565; EC 3.10.1.1]
atp6v1h (121520032): V-type H+-transporting ATPase subunit H [K02144]
121518645: V-type proton ATPase catalytic subunit A-like [K02145; EC 7.1.2.2]
atp6v1ab (121527207): V-type proton ATPase catalytic subunit A [K02145; EC 7.1.2.2]
atp6v1b2a (121511404): V-type H+-transporting ATPase subunit B [K02147]
121525144: V-type H+-transporting ATPase subunit B [K02147]
atp6v1c1b (121524597): V-type H+-transporting ATPase subunit C [K02148]
121526588: V-type H+-transporting ATPase subunit C [K02148]
atp6v1d (121521321): V-type H+-transporting ATPase subunit D [K02149]
atp6v1e1b (121505577): V-type H+-transporting ATPase subunit E [K02150]
atp6v1e1a (121514505): V-type H+-transporting ATPase subunit E [K02150]
atp6v1f (121505549): V-type H+-transporting ATPase subunit F [K02151]
atp6v1g1 (121525188): V-type H+-transporting ATPase subunit G [K02152]
atp6v0e2 (121508198): V-type H+-transporting ATPase subunit e [K02153]
atp6v0e1 (121516417): V-type H+-transporting ATPase subunit e [K02153]
121509685: V-type H+-transporting ATPase subunit a [K02154]
tcirg1b (121516292): V-type H+-transporting ATPase subunit a [K02154]
atp6v0a2a (121525660): V-type H+-transporting ATPase subunit a [K02154]
121528803: V-type H+-transporting ATPase subunit a [K02154]
atp6v0a1a (121529480): V-type H+-transporting ATPase subunit a [K02154]
atp6v0cb (121528282): V-type H+-transporting ATPase 16kDa proteolipid subunit [K02155]
121529077: V-type H+-transporting ATPase 16kDa proteolipid subunit [K02155]
atp6v0b (121520582): V-type H+-transporting ATPase 21kDa proteolipid subunit [K03661]
atp6ap1a (121517795): V-type H+-transporting ATPase S1 subunit [K03662]
121518064: V-type H+-transporting ATPase S1 subunit [K03662]
lamtor3 (121526101): ragulator complex protein LAMTOR3 [K04370]
clta (121508276): clathrin light chain A [K04644]
cltb (121516319): clathrin light chain B [K04645]
cltcl1 (121509551): clathrin heavy chain [K04646]
121518202: clathrin heavy chain [K04646]
cltca (121518993): clathrin heavy chain [K04646]
mcoln1b (121503338): mucolipin 1 [K04992]
mcoln1a (121508461): mucolipin 1 [K04992]
mcoln2 (121511883): mucolipin 2 [K04993]
mcoln3b (121512031): mucolipin 3 [K04994]
121520352: mucolipin 3 [K04994]
clcn7 (121503344): chloride channel 7 [K05016]
tlr3 (121509160): toll-like receptor 3 [K05401]
tlr9 (121517622): toll-like receptor 7 [K05404]
tlr7 (121522771): toll-like receptor 7 [K05404]
abca2 (121509505): ATP-binding cassette sub-family A member 2 isoform X1 [K05642]
abca5 (121528065): ATP-binding cassette sub-family A member 5 isoform X1 [K05648]
abcb9 (121509245): ATP-binding cassette sub-family B member 9 [K05656]
pla2g15 (121515129): group XV phospholipase A2 [K06129; EC 3.1.1.5]
cd63 (121517273): CD63 antigen [K06497]
121504270: CD68 antigen [K06501]
lamp1a (121508269): lysosomal-associated membrane protein 1/2 [K06528]
lamp2 (121515870): lysosomal-associated membrane protein 1/2 [K06528]
lamp1b (121522775): lysosomal-associated membrane protein 1/2 [K06528]
cd164 (121521280): CD164 antigen [K06546]
lamp3 (121512638): lysosomal-associated membrane protein 3 [K06562]
igf2r (121520907): insulin-like growth factor 2 receptor [K06564]
mtor (121517172): serine/threonine-protein kinase mTOR [K07203; EC 2.7.11.1]
rptor (121508202): regulatory associated protein of mTOR [K07204]
si:dkey-13a21.4 (121505006): ras-related protein rab7 [K07897; EC 3.6.5.2]
rab7a (121506692): ras-related protein Rab-7a [K07897; EC 3.6.5.2]
121506916: ras-related protein rab7-like [K07897; EC 3.6.5.2]
arl8bb (121506942): ADP-ribosylation factor-like protein 8 [K07955]
arl8ba (121507443): ADP-ribosylation factor-like protein 8 [K07955]
121517813: ADP-ribosylation factor-like protein 8 [K07955]
slc2a6 (121529151): solute carrier family 2, facilitated glucose transporter member 6 [K08144]
gnptab (121505565): N-acetylglucosamine-1-phosphotransferase subunits alpha/beta isoform X1 [K08239; EC 2.7.8.17]
mlst8 (121528348): target of rapamycin complex subunit LST8 [K08266]
bloc1s4 (121524046): biogenesis of lysosome-related organelles complex 1 subunit 4 [K08366]
stx17 (121513457): syntaxin-17 [K08491]
snap29 (121510482): synaptosomal-associated protein 29 [K08509]
vamp8 (121509825): vesicle-associated membrane protein 8 [K08512]
si:ch73-234b20.5 (121524660): vesicle-associated membrane protein 8 isoform X1 [K08512]
vamp7 (121516785): vesicle-associated membrane protein 7 isoform X1 [K08515]
ctsz (121506978): cathepsin Z [K08568; EC 3.4.18.1]
121515880: cathepsin Z-like [K08568; EC 3.4.18.1]
121519556: cathepsin Z [K08568; EC 3.4.18.1]
tfe3b (121506830): transcription factor E3b [K09105]
tfe3a (121517092): transcription factor E3a [K09105]
mitfa (121506948): melanocyte inducing transcription factor a [K09455]
121517550: microphthalmia-associated transcription factor-like isoform X1 [K09455]
gnptg (121527931): N-acetylglucosamine-1-phosphate transferase, gamma subunit [K10087]
m6pr (121514027): cation-dependent mannose-6-phosphate receptor [K10089]
121522772: toll-like receptor 8 [K10170]
hgsnat (121507987): heparan-alpha-glucosaminide N-acetyltransferase [K10532; EC 2.3.1.78]
si:dkey-192p21.6 (121511339): heparan-alpha-glucosaminide N-acetyltransferase [K10532; EC 2.3.1.78]
telo2 (121527878): telomere length regulation protein TEL2 homolog [K11137]
121508584: AP-2 complex subunit alpha [K11824]
ap2a1 (121529449): AP-2 complex subunit alpha [K11824]
ap2b1 (121518480): AP-2 complex subunit beta-1 [K11825]
121519996: AP-2 complex subunit mu-1 [K11826]
ap2s1 (121521589): AP-2 complex subunit sigma-1 [K11827]
slc17a5 (121511514): sialin isoform X1 [K12301]
si:ch1073-513e17.1 (121523940): sialin [K12301]
entpd4 (121509997): ectonucleoside triphosphate diphosphohydrolase 4 isoform X1 [K12305; EC 3.6.1.6]
mfsd8 (121504115): major facilitator superfamily domain-containing protein 8 [K12307]
mfsd8l1 (121512743): uncharacterized protein mfsd8l1 [K12307]
mfsd8l2 (121519596): major facilitator superfamily domain-containing protein 8 [K12307]
glb1 (121508270): beta-galactosidase [K12309; EC 3.2.1.23]
ctbs (121512092): di-N-acetylchitobiase [K12310; EC 3.2.1.-]
man2b1 (121508883): lysosomal alpha-mannosidase [K12311; EC 3.2.1.24]
gaa2 (121508134): lysosomal alpha-glucosidase [K12316; EC 3.2.1.20]
gaa (121529629): lysosomal alpha-glucosidase isoform X1 [K12316; EC 3.2.1.20]
asah1b (121509127): acid ceramidase [K12348; EC 3.5.1.23]
smpd1 (121518814): sphingomyelin phosphodiesterase isoform X1 [K12350; EC 3.1.4.12]
121512102: ceroid-lipofuscinosis neuronal protein 6 [K12359]
cln6b (121515623): ceroid-lipofuscinosis neuronal protein 6 [K12359]
cln8 (121525921): ceroid-lipofuscinosis neuronal protein 8 [K12360]
hexa (121515654): beta-hexosaminidase subunit alpha [K12373; EC 3.2.1.52]
hexb (121524881): beta-hexosaminidase subunit beta isoform X1 [K12373; EC 3.2.1.52]
psap (121511051): prosaposin isoform X1 [K12382]
121516203: ganglioside GM2 activator [K12383]
scarb2a (121509637): lysosome membrane protein 2 [K12384]
121524901: lysosome membrane protein 2 [K12384]
scarb2c (121525543): lysosome membrane protein 2 [K12384]
npc1 (121520061): NPC intracellular cholesterol transporter 1 [K12385]
ctns (121512712): cystinosin [K12386]
laptm4a (121521806): lysosomal-associated transmembrane protein [K12387]
laptm4b (121523273): lysosomal-associated transmembrane protein [K12387]
si:dkey-159a18.1 (121505461): sortilin [K12388]
121507563: sortilin [K12388]
sort1b (121518004): sortilin [K12388]
cln3 (121503502): battenin [K12389]
cln5 (121522197): ceroid-lipofuscinosis neuronal protein 5 [K12390]
ap1g2 (121520476): AP-1 complex subunit gamma-1 [K12391]
ap1g1 (121525297): AP-1 complex subunit gamma-1 [K12391]
ap1b1 (121509956): AP-1 complex subunit beta-1 [K12392]
ap1m2 (121508468): AP-1 complex subunit mu [K12393]
ap1m3 (121512851): AP-1 complex subunit mu [K12393]
ap1m1 (121519560): AP-1 complex subunit mu [K12393]
ap1s1 (121504548): AP-1 complex subunit sigma 1/2 [K12394]
121507575: AP-1 complex subunit sigma 1/2 [K12394]
121512177: AP-1 complex subunit sigma 1/2 [K12394]
ap1s3b (121520771): AP-1 complex subunit sigma 1/2 [K12394]
ap1s3a (121523434): AP-1 complex subunit sigma-3 [K12395]
ap3d1 (121512813): AP-3 complex subunit delta [K12396]
121515620: AP-3 complex subunit beta [K12397]
ap3b1a (121525153): AP-3 complex subunit beta [K12397]
ap3m2 (121510095): AP-3 complex subunit mu [K12398]
ap3m1 (121511414): AP-3 complex subunit mu [K12398]
ap3s1 (121510275): AP-3 complex subunit sigma [K12399]
ap3s2 (121513639): AP-3 complex subunit sigma [K12399]
ap4e1 (121515743): AP-4 complex subunit epsilon-1 [K12400]
ap4b1 (121517886): AP-4 complex subunit beta-1 [K12401]
ap4m1 (121519316): AP-4 complex subunit mu-1 [K12402]
ap4s1 (121526339): AP-4 complex subunit sigma-1 [K12403]
si:ch211-122f10.4 (121506762): cathepsin A-like [K13289; EC 3.4.16.5]
ctsa (121507447): lysosomal protective protein [K13289; EC 3.4.16.5]
121526781: NPC intracellular cholesterol transporter 2-like [K13443]
sumf1 (121506857): formylglycine-generating enzyme [K13444; EC 1.8.3.7]
tpcn2 (121507300): two pore calcium channel protein 2 [K14077]
slc36a1 (121516372): proton-coupled amino acid transporter 1 [K14209]
acp5a (121507865): tartrate-resistant acid phosphatase type 5a [K14379; EC 3.1.3.2]
acp2 (121506396): lysosomal acid phosphatase isoform X1 [K14410; EC 3.1.3.2]
slc15a4 (121509459): solute carrier family 15 member 4 isoform X1 [K14638]
slc38a9 (121525528): sodium-coupled neutral amino acid transporter 9 [K14995]
121504619: equilibrative nucleoside transporter 2 isoform X1 [K15014]
121508017: equilibrative nucleoside transporter 2-like [K15014]
121510741: equilibrative nucleoside transporter 1-like [K15014]
slc29a3 (121511281): equilibrative nucleoside transporter 3 [K15014]
tfeb (121506827): transcription factor EB isoform X1 [K15590]
akt1s1 (121529436): proline-rich AKT1 substrate 1 [K16184]
rraga (121518313): Ras-related GTP-binding protein A/B [K16185]
rragca (121513566): Ras-related GTP-binding protein C/D [K16186]
rragcb (121523924): Ras-related GTP-binding protein C/D [K16186]
rragd (121525789): Ras-related GTP-binding protein C/D [K16186]
lamtor5 (121517629): ragulator complex protein LAMTOR5 [K16344]
bloc1s2 (121511774): biogenesis of lysosome-related organelles complex 1 subunit 2 [K16750]
tpcn1 (121509631): two pore calcium channel protein 1 [K16896]
vps26a (121511820): vacuolar protein sorting-associated protein 26A/B [K18466]
121518512: vacuolar protein sorting-associated protein 26A/B [K18466]
vps26b (121522873): vacuolar protein sorting-associated protein 26A/B [K18466]
vps29 (121526660): vacuolar protein sorting-associated protein 29 [K18467]
vps35 (121508829): vacuolar protein sorting-associated protein 35 [K18468]
ap5b1 (121507549): AP-5 complex subunit beta-1 [K19022]
ap5s1 (121525910): AP-5 complex subunit sigma-1 [K19024]
ap5z1 (121503934): AP-5 complex subunit zeta-1 [K19025]
spg11 (121514807): spatacsin [K19026]
zfyve26 (121525963): zinc finger FYVE domain-containing protein 26 [K19027]
121508874: LITAF domain-containing protein-like [K19363]
si:dkeyp-75b4.8 (121509157): lipopolysaccharide-induced tumor necrosis factor-alpha factor [K19363]
vps13a (121509857): vacuolar protein sorting-associated protein 13A/C [K19525]
vps13c (121513487): vacuolar protein sorting-associated protein 13A/C [K19525]
snapin (121523268): SNARE-associated protein Snapin [K20002]
vps11 (121519153): vacuolar protein sorting-associated protein 11 homolog [K20179]
vps16 (121506510): vacuolar protein sorting-associated protein 16 homolog [K20180]
vps18 (121521692): vacuolar protein sorting-associated protein 18 homolog [K20181]
vps33a (121510413): vacuolar protein sorting-associated protein 33A [K20182]
vps39 (121526052): vam6/Vps39-like protein isoform X1 [K20183]
vps41 (121527723): vacuolar protein sorting-associated protein 41 homolog [K20184]
bloc1s1 (121529504): biogenesis of lysosome-related organelles complex 1 subunit 1 [K20185]
bloc1s5 (121527677): biogenesis of lysosome-related organelles complex 1 subunit 5 [K20187]
bloc1s6 (121511397): biogenesis of lysosome-related organelles complex 1 subunit 6 [K20188]
si:ch211-253b8.5 (121506941): dysbindin [K20189]
121513692: dysbindin [K20189]
dtnbp1b (121524472): dysbindin [K20189]
lamtor1 (121525129): ragulator complex protein LAMTOR1 [K20397]
lamtor2 (121513902): ragulator complex protein LAMTOR2 [K20398]
lamtor4 (121505602): ragulator complex protein LAMTOR4 [K20399]
si:dkeyp-97e7.9 (121506774): DEP domain-containing mTOR-interacting protein [K20402]
deptor (121513638): DEP domain-containing mTOR-interacting protein [K20402]
tti1 (121517979): TELO2-interacting protein 1 homolog [K20403]
121503755: oxysterol-binding protein-related protein 3/6/7 [K20463]
osbpl3b (121514268): oxysterol-binding protein-related protein 3/6/7 [K20463]
osbpl6 (121522580): oxysterol-binding protein-related protein 3/6/7 [K20463]
121524099: oxysterol-binding protein-related protein 3/6/7 [K20463]
osbpl7 (121528509): oxysterol-binding protein-related protein 3/6/7 [K20463]
osbpl5 (121514957): oxysterol-binding protein-related protein 5 isoform X1 [K20464]
kxd1 (121515306): KxDL motif-containing protein 1 [K20818]
borcs5 (121514496): BLOC-1 related complex subunit 5 [K20819]
borcs6 (121518165): BLOC-1 related complex subunit 6 [K20820]
borcs7 (121510740): BLOC-1 related complex subunit 7 [K20821]
borcs8 (121512141): BLOC-1 related complex subunit 8 [K20822]
121505040: natural resistance-associated macrophage protein 2-like isoform X1 [K21398]
121517527: natural resistance-associated macrophage protein 2-like [K21398]
fig4a (121521449): phosphatidylinositol 3,5-bisphosphate 5-phosphatase [K22913; EC 3.1.3.-]
plekhm1 (121528370): pleckstrin homology domain-containing family M member 1 [K23282]
ostm1 (121520936): osteopetrosis-associated transmembrane protein 1 (chloride channel 7 beta subunit) [K23863]
dmxl1 (121510100): rabconnectin-3a [K24155]
dmxl2 (121524337): rabconnectin-3a [K24155]
rogdi (121503711): protein rogdi [K24628]
121524691: rabconnectin-3b [K24738]
tmem175 (121509801): endosomal/lysosomal potassium channel TMEM175 [K24915]
ncoa7b (121521535): nuclear receptor coactivator 7 [K25442]
si:ch211-15d5.11 (121526098): nuclear receptor coactivator 7 [K25442]
lyset (121520991): lysosomal enzyme trafficking factor [K26747]

The pathway described above: Lysosome - Cheilinus undulatus (humphead wrasse)
KEGG pathway cud04142
Class: Cellular Processes > Transport and catabolism
